Cell cycle organisation > cytokinesis > cell-plate formation > phragmoplastin (DRP1)
Helianthus annuus, MapMan bin assignment (PLAZA 5.0)

Identifier: 13.4.2.6
Parent bin: Cell cycle organisation > cytokinesis > cell-plate formation

Genes assigned to this bin (8):
- HanXRQChr17g0534891
- HanXRQChr11g0352991
- HanXRQChr06g0168231
- HanXRQChr01g0017461
- HanXRQChr15g0480291
- HanXRQChr16g0521741
- HanXRQChr16g0524171
- HanXRQChr03g0093391
